Pectin degradation in Martelella mediterranea

Class: Glycan metabolism. Proteins placed by automatic annotation (unreviewed entries).

Sub-pathway: 2-dehydro-3-deoxy-D-gluconate from pectin
Step 1 of 5: pectinesterase (EC 3.1.1.11). Genes: EDC90_101218 (A0A4R3NSG7)
  [(1->4)-alpha-D-galacturonosyl methyl ester](n) + n H2O = [(1->4)-alpha-D-galacturonosyl](n) + n methanol + n H(+) [RHEA:22380]
Step 4 of 5: 5-dehydro-4-deoxy-D-glucuronate isomerase (EC 5.3.1.17). Genes: kduI (EDC90_103821, A0A4R3NG80), EDC90_10559 (A0A4R3NK36), kduI (EDC90_101231, A0A4R3NST1)
  5-dehydro-4-deoxy-D-glucuronate = 3-deoxy-D-glycero-2,5-hexodiulosonate [RHEA:23896]
